Methane metabolism in Empedobacter falsenii
Subsystem of 343874.12 (emmamglass/ProbioticsAndWomensHealth), a genome-scale metabolic model of Empedobacter falsenii. It holds 8 reactions and 9 genes.
The model file names no subsystems; reactions are grouped by the subsystem or pathway that their identifiers have in BiGG, VMH, KEGG or MetaCyc, so a group may be only a fragment of its pathway.
The model names genes by KEGG entries, such as este:HNV03_09870. These are probably homologs, not this organism's own genes.

1. N,N,N-Trimethylamine,Nadph:Oxygen Oxidoreductase (N-Oxide-Forming) (rxn03899_c), EC 1.14.13.148, 1.14.13.8
   O2 + (CH3)3N + NADH → (CH3)3NO + H2O + NAD  (cytosol)
   Genes: este:HNV03_09870

2. Formate dehydrogenase (NADP+) (rxn33750_c), EC 1.17.1.10, 1.2.1.43
   NADP + Formate → NADPH + CO2  (cytosol)
   Genes: gem:GM21_0673

3. 5,10-methylenetetrahydromethanopterin:glycine hydroxymethyltransferase (rxn15964_c), EC 2.1.2.-, 2.1.2.1
   H4MPT + L-Serine ⇌ 5,10-Methylenetetrahydromethanopterin + H2O + Glycine  (cytosol)
   Genes: aji:C0Z10_10315 or efal:FH779_14980

4. Fructose-Bisphosphate Aldolase, Putative (rxn31335_c), EC 4.1.2.13
   Glycerone-phosphate + Glyceraldehyde3-phosphate ⇌ D-fructose-1,6-bisphosphate  (cytosol)
   Genes: efal:FH779_13610

5. Phosphofructokinase (rxn34257_c), EC 2.7.1.11
   D-fructose-6-phosphate + ATP ⇌ D-fructose-1,6-bisphosphate + ADP + H+  (cytosol)
   Genes: efal:FH779_06115

6. Fructose-1,6-Bisphosphatase, Putative / D-Fructose-1,6-Bisphosphate 1-Phosphohydrolase, Putative / Fbpase, Putative (rxn31218_c), EC 3.1.3.11
   H2O + D-fructose-1,6-bisphosphate ⇌ Phosphate + D-fructose-6-phosphate  (cytosol)
   Genes: efal:FH779_00575

7. Methylamine:L-glutamate N-methyltransferase (rxn01160_c), EC 2.1.1.21
   Methanamine + L-Glutamate ⇌ N-Methyl-L-glutamate + NH3  (cytosol)
   Genes: vow:A9237_21850

8. Coenzyme B:coenzyme M:methanophenazine oxidoreductase (rxn03126_c), EC 1.8.98.1
   CoM-S-S-CoB + Dihydromethanophenazine ⇌ HTP + Methanophenazine + CoM  (cytosol)
   Genes: efal:FH779_12885

Genes: este:HNV03_09870, gem:GM21_0673, efal:FH779_06115, aji:C0Z10_10315, efal:FH779_14980, efal:FH779_13610, vow:A9237_21850, efal:FH779_12885, efal:FH779_00575